L-arginine degradation via ADI pathway in Mycolicibacterium chubuense NBB4

Class: Amino-acid degradation. Proteins placed by automatic annotation (unreviewed entries).

Sub-pathway: carbamoyl phosphate from L-arginine
Step 1 of 2: arginine deiminase (EC 3.5.3.6). Genes: arcA (Mycch_4207, I4BNR7)
  L-arginine + H2O = L-citrulline + NH4(+) [RHEA:19597]
